Organism: Dokdonella koreensis DS-123. Proteins placed by automatic annotation (unreviewed entries).

Other members. Genes: I596_3486 (A0A160DY23)

Pathway: glycosylphosphatidylinositol-anchor biosynthesis (glycolipid biosynthesis) in Dokdonella koreensis DS-123.
